Organism: Pseudothauera nasutitermitis. Proteins placed by automatic annotation (unreviewed entries).

Sub-pathway: N(2)-acetyl-L-ornithine from L-glutamate
Step 1 of 4: amino-acid N-acetyltransferase (EC 2.3.1.1). Genes: argA (E6C76_18775, A0A4S4ARI4)
  L-glutamate + acetyl-CoA = N-acetyl-L-glutamate + CoA + H(+) [RHEA:24292]
Step 1 of 4: amino-acid N-acetyltransferase (EC 2.3.1.1); glutamate N-acetyltransferase (EC 2.3.1.35). Genes: argJ (E6C76_19715, A0A4S4AQ77)
  L-glutamate + acetyl-CoA = N-acetyl-L-glutamate + CoA + H(+) [RHEA:24292]
  N(2)-acetyl-L-ornithine + L-glutamate = N-acetyl-L-glutamate + L-ornithine [RHEA:15349]
Step 2 of 4: acetylglutamate kinase (EC 2.7.2.8). Genes: argB (E6C76_13670, A0A4S4AUR2)
  N-acetyl-L-glutamate + ATP = N-acetyl-L-glutamyl 5-phosphate + ADP [RHEA:14629]
Step 3 of 4: N-acetyl-gamma-glutamyl-phosphate reductase (EC 1.2.1.38). Genes: argC (E6C76_18230, A0A4S4ARE4)
  N-acetyl-L-glutamate 5-semialdehyde + phosphate + NADP(+) = N-acetyl-L-glutamyl 5-phosphate + NADPH + H(+) [RHEA:21588]
Step 4 of 4: acetylornithine transaminase (EC 2.6.1.11). Genes: argD (E6C76_06540, A0A4S4B1W6), argD (E6C76_08315, A0A4V3WC58)
  N(2)-acetyl-L-ornithine + 2-oxoglutarate = N-acetyl-L-glutamate 5-semialdehyde + L-glutamate [RHEA:18049]

Sub-pathway: carbamoyl phosphate from bicarbonate
Step 1 of 1: carbamoyl-phosphate synthase (glutamine-hydrolyzing) (EC 6.3.5.5). Genes: carA (E6C76_00375, A0A4S4B2M3)
  hydrogencarbonate + L-glutamine + 2 ATP + H2O = carbamoyl phosphate + L-glutamate + 2 ADP + phosphate + 2 H(+) [RHEA:18633]
  L-glutamine + H2O = L-glutamate + NH4(+) [RHEA:15889]
Step 1 of 1: carbamoyl-phosphate synthase (glutamine-hydrolyzing) (EC 6.3.5.5); carbamoyl-phosphate synthase (ammonia) (EC 6.3.4.16). Genes: carB (E6C76_00380, A0A4S4B2M5)
  hydrogencarbonate + L-glutamine + 2 ATP + H2O = carbamoyl phosphate + L-glutamate + 2 ADP + phosphate + 2 H(+) [RHEA:18633]
  hydrogencarbonate + NH4(+) + 2 ATP = carbamoyl phosphate + 2 ADP + phosphate + 2 H(+) [RHEA:18029]

Sub-pathway: L-arginine from L-ornithine and carbamoyl phosphate
Step 1 of 3: ornithine carbamoyltransferase (EC 2.1.3.3). Genes: argF (E6C76_06535, A0A4S4B1Q3)
  carbamoyl phosphate + L-ornithine = L-citrulline + phosphate + H(+) [RHEA:19513]
Step 2 of 3: argininosuccinate synthase (EC 6.3.4.5). Genes: argG (E6C76_06530, A0A4S4B1Q2)
  L-citrulline + L-aspartate + ATP = 2-(N(omega)-L-arginino)succinate + AMP + diphosphate + H(+) [RHEA:10932]
Step 3 of 3: argininosuccinate lyase (EC 4.3.2.1). Genes: argH (E6C76_10185, A0A4S4B0K9)
  2-(N(omega)-L-arginino)succinate = fumarate + L-arginine [RHEA:24020]

Pathway: L-arginine biosynthesis (amino-acid biosynthesis) in Pseudothauera nasutitermitis.
